Slc9a9
Organism: Mus musculus (translated from human by orthology)
Evidence: text mining, prediction, high-throughput screens or automatic expansion of pathway diagrams; not curated as such by hand
Identifier: Q8BZ00
Protein name: Sodium/hydrogen exchanger 9

Text-mined or predicted regulation:
Transcription factors without a cited paper, each regulates transcription of Slc9a9: Bach1, Cebpa, Ctcf, E2f1, Egr1, Epas1, Ets1, Fos, Foxa1, Foxp1, Gata2, Gata3, Runx1, Tfap2c, Tp53 [PAZAR, DoRothEA confidence D]; Batf, Mafb, Meis1, Pdx1, Terf2 [ReMap, DoRothEA confidence D]; Esr1 [ARACNe-GTEx, PAZAR, DoRothEA confidence D]